Organism: Rattus norvegicus (translated from human by orthology)

Regulation collected from pathway and interaction resources:
Binding partners, no direction known: A0A8I6ARR9 [HPRD, SPIKE; PMID 16169070]

Target: A6JHE9
Identifier: A6JHE9